# Tp3g20890 targets

Organism: Thellungiella parvula
Source: PlantRegMap
Method: promoter scan with the factor's binding motif, no further support

Genes with the motif in their promoter (559):
Tp2g28770, Tp7g36950, Tp4g10000, Tp3g05000, Tp1g27040, Tp4g03060, Tp4g30020, Tp2g21690, Tp1g32720, Tp7g30190, Tp7g28990, Tp3g15220, Tp4g02380, Tp7g21510, Tp6g27090, Tp6g03460, Tp1g07460, Tp5g02710, Tp3g27480, Tp1g13810, Tp4g18940, Tp4g29310, Tp1g28650, Tp7g34560, Tp3g30590,
Tp4g13690, Tp1g13360, Tp1g36240, Tp2g18610, Tp5g35230, Tp5g13050, Tp7g12110, Tp1g41820, Tp5g00460, Tp3g01660, Tp1g26320, Tp4g11280, Tp4g21830, Tp1g28700, Tp5g19670, Tp6g29960, Tp3g21530, Tp6g29800, Tp5g34240, Tp7g19170, Tp3g19060, Tp5g21560, Tp3g33080, Tp5g20210, Tp7g36150,
Tp2g24160, Tp2g12130, Tp4g22340, Tp5g23020, Tp3g31350, Tp1g37360, Tp4g14830, Tp5g22090, Tp5g09300, Tp6g40770, Tp6g18460, Tp4g21020, Tp1g02770, Tp5g33200, Tp3g34170, Tp6g32590, Tp2g25150, Tp2g13200, Tp3g12060, Tp6g18130, Tp3g33410, Tp7g33930, Tp3g33820, Tp4g19070, Tp1g03120,
Tp5g00150, Tp6g36300, Tp5g00140, Tp5g22970, Tp4g01640, Tp4g01040, Tp1g29580, Tp3g10900, Tp2g21830, Tp2g26070, Tp5g30430, Tp3g13710, Tp1g38210, Tp2g25580, Tp4g13470, Tp5g31250, Tp5g02780, Tp7g03970, Tp2g15870, Tp5g34490, Tp6g28710, Tp5g34250, Tp7g18010, Tp4g13620, Tp6g33680,
Tp2g30660, Tp2g09980, Tp5g00500, Tp5g35090, Tp2g12700, Tp1g24260, Tp4g00790, Tp7g28210, Tp5g33930, Tp2g29950, Tp7g25060, Tp4g05830, Tp6g01270, Tp1g36840, Tp1g15660, Tp5g31240, Tp6g15460, Tp3g33890, Tp1g04630, Tp1g16660, Tp5g31160, Tp6g29470, Tp6g28570, Tp2g30550, Tp5g30360,
Tp1g37790, Tp1g35500, Tp1g06980, Tp6g21520, Tp3g02420, Tp6g40190, Tp2g09260, Tp1g19530, Tp1g14210, Tp3g30680, Tp1g00580, Tp7g32200, Tp1g20360, Tp6g30920, Tp3g33680, Tp6g02980, Tp7g04360, Tp3g00260, Tp7g23570, Tp6g22800, Tp2g11680, Tp5g29260, Tp4g19870, Tp3g30510, Tp1g05360,
Tp5g12710, Tp1g07060, Tp3g24630, Tp2g10290, Tp4g28960, Tp2g14370, Tp7g10880, Tp4g18800, Tp6g36860, Tp5g05310, Tp1g38150, Tp1g38030, Tp1g17490, Tp6g38260, Tp1g32930, Tp6g07410, Tp6g02090, Tp1g15060, Tp2g16690, Tp3g01140, Tp5g25670, Tp4g02390, Tp1g30100, Tp2g29430, Tp3g26900,
Tp3g33370, Tp7g06870, Tp5g25200, Tp7g18290, Tp2g16020, Tp2g10510, Tp1g25590, Tp3g28600, Tp2g14920, Tp2g25660, Tp6g21950, Tp5g26530, Tp7g17900, Tp2g03610, Tp1g05530, Tp4g16970, Tp4g01430, Tp1g28350, Tp1g09640, Tp3g33200, Tp1g07550, Tp7g03540, Tp1g17360, Tp4g01950, Tp1g10280,
Tp4g10330, Tp5g28970, Tp6g04440, Tp7g31900, Tp5g21050, Tp7g15630, Tp4g02830, Tp7g31960, Tp6g09730, Tp4g29370, Tp5g25090, Tp5g19610, Tp1g02550, Tp1g28160, Tp1g16870, Tp5g35610, Tp6g03160, Tp5g13620, Tp5g15650, Tp5g12450, Tp2g29120, Tp2g05690, Tp7g29210, Tp6g38810, Tp3g17760,
Tp7g15550, Tp7g11570, Tp6g36910, Tp6g36900, Tp7g18020, Tp6g38960, Tp6g34860, Tp6g07430, Tp1g01080, Tp7g01990, Tp1g09050, Tp3g17670, Tp4g02190, Tp6g28120, Tp3g19990, Tp4g14000, Tp6g40010, Tp2g00900, Tp1g04130, Tp2g30700, Tp2g24710, Tp6g21800, Tp1g10490, Tp7g29810, Tp6g34250,
Tp1g32320, Tp3g00270, Tp4g07340, Tp1g12120, Tp7g05720, Tp3g06310, Tp4g05710, Tp7g29390, Tp5g05300, Tp7g26420, Tp6g40080, Tp3g22670, Tp3g18030, Tp1g40590, Tp5g25460, Tp5g14550, Tp2g21460, Tp1g13630, Tp5g32920, Tp3g22010, Tp3g03490, Tp7g05710, Tp6g15100, Tp2g04710, Tp1g40320,
Tp6g04230, Tp1g06680, Tp1g20060, Tp1g10610, Tp2g20320, Tp6g36400, Tp6g38800, Tp4g05610, Tp6g01890, Tp5g14420, Tp7g25850, Tp5g25260, Tp2g02010, Tp3g23080, Tp2g27630, Tp3g23130, Tp7g25430, Tp6g37170, Tp3g30670, Tp7g35990, Tp6g14630, Tp7g11890, Tp2g09970, Tp3g05280, Tp2g28030,
Tp4g27470, Tp2g26710, Tp1g10480, Tp1g05350, Tp2g25280, Tp3g33700, Tp1g01410, Tp1g04680, Tp6g41090, Tp3g01490, Tp3g00130, Tp3g17680, Tp3g28110, Tp5g25530, Tp6g13590, Tp7g20130, Tp7g15070, Tp7g13990, Tp4g13680, Tp2g29990, Tp6g09760, Tp5g09410, Tp4g01390, Tp7g33230, Tp6g17120,
Tp7g29500, Tp3g09700, Tp4g22380, Tp4g21590, Tp1g41610, Tp4g14550, Tp4g06310, Tp7g11830, Tp6g13170, Tp5g35560, Tp1g34440, Tp5g35310, Tp7g17740, Tp3g29330, Tp3g15190, Tp1g37060, Tp2g10620, Tp4g19170, Tp6g04870, Tp3g31380, Tp2g18710, Tp1g35490, Tp4g21440, Tp6g38580, Tp2g23770,
Tp5g03020, Tp3g09510, Tp7g27670, Tp5g23210, Tp2g21840, Tp6g29340, Tp6g04310, Tp6g02080, Tp6g01160, Tp4g24410, Tp4g25790, Tp1g14250, Tp4g11290, Tp4g28360, Tp6g32440, Tp4g15480, Tp4g23300, Tp1g37160, Tp6g38310, Tp3g09500, Tp4g26370, Tp7g01380, Tp1g00360, Tp4g01850, Tp5g14500,
Tp1g08200, Tp4g03970, Tp1g39330, Tp3g14840, Tp6g20180, Tp1g18130, Tp5g29250, Tp5g00290, Tp2g05090, Tp7g33170, Tp2g01430, Tp5g13170, Tp3g08610, Tp2g21870, Tp7g24970, Tp1g37990, Tp5g29990, Tp6g32570, Tp5g06770, Tp3g12900, Tp6g02370, Tp4g12500, Tp6g28580, Tp4g30080, Tp3g13310,
Tp1g22950, Tp6g37230, Tp3g16320, Tp1g16060, Tp6g31320, Tp1g23400, Tp2g30590, Tp1g03230, Tp6g25660, Tp1g36220, Tp6g36540, Tp6g07720, Tp7g32440, Tp6g25700, Tp1g36200, Tp2g12480, Tp6g25590, Tp6g40540, Tp6g11240, Tp3g11700, Tp1g00390, Tp6g01500, Tp1g41830, Tp7g33220, Tp5g29890,
Tp3g29240, Tp1g36520, Tp6g18820, Tp5g35150, Tp4g22650, Tp3g11900, Tp6g37400, Tp6g35120, Tp6g22570, Tp3g07740, Tp6g37160, Tp3g17100, Tp6g20770, Tp1g35530, Tp6g19470, Tp7g30270, Tp1g14740, Tp6g13340, Tp4g03100, Tp5g03060, Tp6g19990, Tp4g21710, Tp2g00330, Tp6g05410, Tp7g13140,
Tp4g04310, Tp3g03170, Tp1g05610, Tp3g16050, Tp2g23990, Tp5g14040, Tp3g04970, Tp4g02120, Tp2g27460, Tp5g29860, Tp7g28690, Tp5g26280, Tp3g20800, Tp1g12980, Tp5g17620, Tp3g31880, Tp4g04010, Tp3g02070, Tp4g20060, Tp7g24270, Tp6g01880, Tp5g02920, Tp7g18270, Tp5g30950, Tp6g24570,
Tp7g13580, Tp3g32860, Tp2g22450, Tp2g24430, Tp1g22670, Tp5g30940, Tp3g33360, Tp4g26680, Tp7g15460, Tp7g30480, Tp2g29440, Tp5g30480, Tp6g04380, Tp3g16210, Tp7g24860, Tp3g08410, Tp4g14500, Tp1g26640, Tp5g32260, Tp4g00860, Tp3g33710, Tp5g07740, Tp1g02270, Tp1g20840, Tp2g17910,
Tp6g03130, Tp3g02850, Tp1g40600, Tp6g32750, Tp5g22470, Tp6g24200, Tp7g10330, Tp3g01740, Tp5g01870, Tp5g00280, Tp7g17950, Tp1g37550, Tp5g03760, Tp6g02100, Tp1g01440, Tp3g11660, Tp3g22750, Tp1g10820, Tp5g25040, Tp5g02720, Tp3g08360, Tp4g04970, Tp7g04430, Tp1g30140, Tp1g23120,
Tp6g25300, Tp6g16500, Tp4g18870, Tp4g27930, Tp3g11440, Tp1g01300, Tp7g23720, Tp7g33940, Tp3g33690, Tp6g22750, Tp5g26870, Tp7g28790, Tp5g11730, Tp1g23430, Tp4g26360, Tp7g35280, Tp1g36650, Tp5g04430, Tp5g32840, Tp1g26080, Tp5g29170, Tp1g37350, Tp1g19110, Tp6g37940, Tp4g15760,
Tp6g29630, Tp4g12760, Tp1g28610, Tp6g26140, Tp1g18220, Tp1g05620, Tp5g18490, Tp1g28360, Tp6g05090
